A KEGG organism pathway
Organism: Neorickettsia helminthoeca (Prokaryotes > Bacteria > Alphaproteobacteria > Neorickettsia)
Projected from a reference pathway through KEGG orthologs, so not all of it need apply to this organism.
Only part of this genome's gene assignments is listed here.

## Reaction sequence 1 (genes listed for only part of it)
Step 1: Oxaloacetate => Phosphoenolpyruvate. Reaction R00431 or R00726 or R00341.
Step 2: Phosphoenolpyruvate <=> 2-Phospho-D-glycerate. 2-Phospho-D-glycerate <=> Phosphoenolpyruvate + H2O (R00658, EC 4.2.1.11). Catalysed by enolase 1/2/3: eno (NHE_0694).
Step 3: 2-Phospho-D-glycerate <=> 3-Phospho-D-glycerate (R01518, EC 5.4.2.12). Catalysed by 2,3-bisphosphoglycerate-independent phosphoglycerate mutase: gpmI (NHE_0846).
Step 4: 3-Phospho-D-glycerate <=> 3-Phospho-D-glyceroyl phosphate. ATP + 3-Phospho-D-glycerate <=> ADP + 3-Phospho-D-glyceroyl phosphate (R01512, EC 2.7.2.3). Catalysed by phosphoglycerate kinase: NHE_0410.
Step 5: 3-Phospho-D-glyceroyl phosphate <=> D-Glyceraldehyde 3-phosphate. D-Glyceraldehyde 3-phosphate + Orthophosphate + NAD+ <=> 3-Phospho-D-glyceroyl phosphate + NADH + H+ (R01061, EC 1.2.1.12). Catalysed by glyceraldehyde 3-phosphate dehydrogenase (phosphorylating): gap (NHE_0409).
Step 6: D-Glyceraldehyde 3-phosphate <=> Glycerone phosphate (R01015, EC 5.3.1.1). Catalysed by triosephosphate isomerase (TIM): tpiA (NHE_0236).
Step 7: Glycerone phosphate + D-Glyceraldehyde 3-phosphate <=> D-Fructose 1,6-bisphosphate. D-Fructose 1,6-bisphosphate <=> Glycerone phosphate + D-Glyceraldehyde 3-phosphate (R01068, EC 4.1.2.13). Catalysed by fructose-bisphosphate aldolase, class I: NHE_0133.
Step 8: D-Fructose 1,6-bisphosphate => D-Fructose 6-phosphate. D-Fructose 1,6-bisphosphate + H2O <=> D-Fructose 6-phosphate + Orthophosphate (R00762, EC 3.1.3.11). Catalysed by fructose-1,6-bisphosphatase II: glpX (NHE_0573).

## Further reactions
  Pyruvate + Thiamin diphosphate => 2-(alpha-Hydroxyethyl)thiamine diphosphate. Pyruvate + Thiamin diphosphate <=> 2-(alpha-Hydroxyethyl)thiamine diphosphate + CO2 (R00014, EC 1.2.4.1). Catalysed by pyruvate dehydrogenase E1 component subunit alpha: pdhA (NHE_0761); pyruvate dehydrogenase E1 component subunit beta: NHE_0710.
  2-(alpha-Hydroxyethyl)thiamine diphosphate + Enzyme N6-(lipoyl)lysine <=> [Dihydrolipoyllysine-residue acetyltransferase] S-acetyldihydrolipoyllysine + Thiamin diphosphate (R03270, EC 1.2.4.1). Catalysed by pyruvate dehydrogenase E1 component subunit alpha: pdhA; pyruvate dehydrogenase E1 component subunit beta: NHE_0710.
  [Dihydrolipoyllysine-residue acetyltransferase] S-acetyldihydrolipoyllysine <=> Acetyl-CoA + Enzyme N6-(dihydrolipoyl)lysine. Acetyl-CoA + Enzyme N6-(dihydrolipoyl)lysine <=> CoA + [Dihydrolipoyllysine-residue acetyltransferase] S-acetyldihydrolipoyllysine (R02569, EC 2.3.1.12). Catalysed by pyruvate dehydrogenase E2 component (dihydrolipoyllysine-residue acetyltransferase): NHE_0908.
  Pyruvate <=> Phosphoenolpyruvate. ATP + Pyruvate + Orthophosphate <=> AMP + Phosphoenolpyruvate + Diphosphate (R00206, EC 2.7.9.1). Catalysed by pyruvate, orthophosphate dikinase: ppdK (NHE_0354).

Name of this pathway: Glycolysis / Gluconeogenesis - Neorickettsia helminthoeca
KEGG pathway nhm00010
Class: Metabolism > Carbohydrate metabolism

Glycolysis is the process of converting glucose into pyruvate and generating small amounts of ATP (energy) and NADH (reducing power). It is a central pathway that produces important precursor metabolites: six-carbon compounds of glucose-6P and fructose-6P and three-carbon compounds of glycerone-P, glyceraldehyde-3P, glycerate-3P, phosphoenolpyruvate, and pyruvate. Acetyl-CoA, another important precursor metabolite, is produced by oxidative decarboxylation of pyruvate. When the enzyme genes of this pathway are examined in completely sequenced genomes, the reaction steps of three-carbon compounds from glycerone-P to pyruvate form a conserved core module, which is found in almost all organisms and which sometimes contains operon structures in bacterial genomes. Gluconeogenesis is a synthesis pathway of glucose from noncarbohydrate precursors. It is essentially a reversal of glycolysis with minor variations of alternative paths.
